Pathway: Biosynthesis of unsaturated fatty acids - Agrobacterium cucumeris
KEGG pathway acuc01040
Organism: Agrobacterium cucumeris (Prokaryotes > Bacteria > Alphaproteobacteria > Agrobacterium)
Projected from a reference pathway through KEGG orthologs, so not all of it need apply to this organism.
Class: Metabolism > Lipid metabolism

[Reactions]
Palmitoyl-CoA => Hexadecanoic acid. Palmitoyl-CoA + H2O <=> CoA + Hexadecanoic acid (R01274, EC 3.1.2.2, 3.1.2.20, 3.1.2.-). Catalysed by acyl-CoA thioesterase I: KZ699_12010; acyl-CoA thioesterase II: tesB (KZ699_12375); acyl-CoA thioesterase: KZ699_08435, KZ699_19210.
